EMBL GEMs Paraliobacillus ryukyuensis Marseille P3391: Nucleotides and nucleic acids
Organism: Paraliobacillus ryukyuensis Marseille P3391
13 reactions and 8 genes.
The model file names no subsystems; reactions are grouped by the subsystem or pathway that their identifiers have in BiGG, VMH, KEGG or MetaCyc, so a group may be only a fragment of its pathway.

1. 3  nucleotidase  3  AMP, EC 3.1.3.6
   H2O + 3'-AMP => Adenosine + Phosphate  (cytosol)
   Genes: WP_079710496.1

2. 3  nucleotidase  3  UMP, EC 3.1.3.6
   H2O + 3'-UMP => Phosphate + Uridine  (cytosol)
   Genes: WP_079710496.1

3. 3  nucleotidase  3  cMP, EC 3.1.3.6
   H2O + 3'-cmp => Cytidine + Phosphate  (cytosol)
   Genes: WP_079710496.1

4. 3  nucleotidase  guanosine 3  phosphate, EC 3.1.3.6
   H2O + 3'-GMP => Guanosine + Phosphate  (cytosol)
   Genes: WP_079710496.1

5. Deoxycytidine kinase, EC 2.7.1.145, 2.7.1.213, 2.7.1.74
   ATP + Deoxycytidine => ADP + DCMP + H+  (cytosol)
   Genes: WP_079710044.1

6. Deoxyinosine kinase
   ATP + Deoxyinosine => ADP + DIMP  (cytosol)
   Genes: WP_079710043.1

7. NAD kinase  GTP, EC 2.7.1.23
   GTP + NAD+ => GDP + H+ + NADP+  (cytosol)
   Genes: WP_079709176.1

8. NAD kinase  dATP, EC 2.7.1.23
   DATP + NAD+ => DADP + H+ + NADP+  (cytosol)
   Genes: WP_079709176.1

9. NAD kinase  dGTP, EC 2.7.1.23
   DGTP + NAD+ => DGDP + H+ + NADP+  (cytosol)
   Genes: WP_079709176.1

10. NAD kinase  dCTP, EC 2.7.1.23
   DCTP + NAD+ => DCDP + H+ + NADP+  (cytosol)
   Genes: WP_079709176.1

11. NAD kinase  dTTP, EC 2.7.1.23
   DTTP + NAD+ => DTDP + H+ + NADP+  (cytosol)
   Genes: WP_079709176.1

12. Phosphoribosylformylglycinamidine synthase, EC 6.3.5.3
   ATP + N2-Formyl-N1-(5-phospho-D-ribosyl)glycinamide + L-Glutamine + H2O => ADP + 2-(Formamido)-N1-(5-phospho-D-ribosyl)acetamidine + L-Glutamate + 2 H+ + Phosphate  (cytosol)
   Genes: WP_079708686.1 and WP_079708687.1 and WP_079708688.1

13. Phosphoribosylaminoimidazole synthetase, EC 6.3.3.1
   ATP + 2-(Formamido)-N1-(5-phospho-D-ribosyl)acetamidine => ADP + 5-amino-1-(5-phospho-D-ribosyl)imidazole + H+ + Phosphate  (cytosol)
   Genes: WP_079708690.1

Genes: WP_079710496.1, WP_079710044.1, WP_079710043.1, WP_079709176.1, WP_079708690.1, WP_079708686.1, WP_079708687.1, WP_079708688.1